Auxin signalling

Organism: Arachis hypogaea
Source: Plant Reactome R-AHY-5608118; GO: auxin-activated signaling pathway (GO:0009734)

Inferred computationally, by protein orthology, from the curated rice pathway; names of forms and residue numbers follow that pathway's proteins.

Parent pathway: Hormone signaling, transport, and metabolism; Regulation of seed size

Steps (the source gives no order; links and order are inferred where one step's product is used by another):

1. IAA efflux into nucleus
PIN/IAA [cytosol] -> IAA [nucleoplasm]
Where:
  PIN/IAA = complex of PIN protein, IAA
  PIN protein = any of Homologues of PIN 1 (LOC_OS02G50960), Homologues of PIN 3a (LOC_OS01G45550)
  Homologues of PIN 1 (LOC_OS02G50960) = any of LOC112750988, LOC112802331
  Homologues of PIN 3a (LOC_OS01G45550) = any of LOC112742013, LOC112796751
  IAA = indole-3-acetic acid
Leads to: step 2

2. TIRI-IAA-AUX/IAA interaction (Auxin binds TIR1 and Aux/IAA)
IAA + AUX/IAA protein + TIR1/AFB like -> TIR1-IAA-AUX/IAA complex
Location: nucleoplasm
Where:
  AUX/IAA protein = any of Homologues of IAA/AUX (LOC_Os06g22870), Homologues of OsIAA10 - Auxin-responsive Aux/IAA gene family member (LOC_OS02G57250), Homologues of OsIAA11, Homologues of OsIAA17 - Auxin-responsive Aux/IAA gene family member (LOC_OS05G14180), Homologues of OsIAA18 - Auxin-responsive Aux/IAA gene family member (LOC_OS05G44810), Homologues of OsIAA4 - Auxin-responsive Aux/IAA gene family member (LOC_OS01G18360), Homologues of OsIAA8 - Auxin-responsive Aux/IAA gene family member (LOC_OS02G49160)
  Homologues of IAA/AUX (LOC_Os06g22870) = any of LOC112738088, LOC112770662, LOC112703660, LOC112802116, LOC112790227, LOC112751233
  Homologues of OsIAA10 - Auxin-responsive Aux/IAA gene family member (LOC_OS02G57250) = any of LOC112740997, LOC112727134
  Homologues of OsIAA11 = any of LOC112726961, arahy.Tifrunner.gnm2.ann2.Ah12g114400, LOC112737584, LOC112775239, LOC112710967, LOC112776756, LOC112711184
  Homologues of OsIAA17 - Auxin-responsive Aux/IAA gene family member (LOC_OS05G14180) = any of LOC112738088, LOC112703660, LOC112751233, LOC112802116, LOC112790227, LOC112770662
  Homologues of OsIAA18 - Auxin-responsive Aux/IAA gene family member (LOC_OS05G44810) = any of LOC112703088, LOC112709967, LOC112777485, LOC112771382
  Homologues of OsIAA4 - Auxin-responsive Aux/IAA gene family member (LOC_OS01G18360) = any of LOC112707152, LOC112722719, arahy.Tifrunner.gnm2.ann2.Ah16g104700, arahy.Tifrunner.gnm2.ann2.Ah01g194100, LOC112776625, arahy.Tifrunner.gnm2.ann2.Ah09g139000, arahy.Tifrunner.gnm2.ann2.Ah06g062400
  Homologues of OsIAA8 - Auxin-responsive Aux/IAA gene family member (LOC_OS02G49160) = any of LOC112707152, LOC112722719, arahy.Tifrunner.gnm2.ann2.Ah16g104700, LOC112776625, arahy.Tifrunner.gnm2.ann2.Ah09g139000, arahy.Tifrunner.gnm2.ann2.Ah06g062400
  TIR1/AFB like = any of Homologues of AFB like (LOC_Os03g08850), Homologues of TIR1, Homologues of AFB like (LOC_Os11g31620)
  Homologues of AFB like (LOC_Os03g08850) = any of LOC112767205, LOC112706217
  Homologues of TIR1 = any of LOC112755590, LOC112728490
  Homologues of AFB like (LOC_Os11g31620) = any of LOC112697132, LOC112755031
  TIR1-IAA-AUX/IAA complex = complex of AUX/IAA protein, TIR1/AFB like, IAA
Leads to: step 3

3. Ubiquitination and degradation of AUX/IAA
Inputs: TIR1-IAA-AUX/IAA complex
Location: nucleoplasm

4. ARF inactivation by AUX/IAA
ARF + AUX/IAA protein -> AUX/IAA-ARF complex
Location: nucleoplasm
Where:
  ARF = any of Homologues of ARF (LOC_Os11g32110), Homologues of ARF (LOC_Os10g33940), Homologues of ARF (LOC_Os06g46410), Homologues of ARF15, Homologues of ARF (LOC_Os04g59430), Homologues of ARF12, Homologues of ARF (LOC_Os04g56850), Homologues of auxin response factor (LOC_OS01G70270), Homologues of auxin response factor 7 (LOC_OS02G35140)
  Homologues of ARF (LOC_Os11g32110) = any of arahy.Tifrunner.gnm2.ann2.Ah18g466300, LOC112708108, LOC112732909
  Homologues of ARF (LOC_Os10g33940) = any of LOC112736499, arahy.Tifrunner.gnm2.ann2.Ah12g476100, LOC112777526, arahy.Tifrunner.gnm2.ann2.Ah0g067300, LOC112752027, arahy.Tifrunner.gnm2.ann2.Ah05g468900, LOC112786022, LOC112771031, LOC112712603, arahy.Tifrunner.gnm2.ann2.Ah02g407900, LOC112706800
  Homologues of ARF (LOC_Os06g46410) = any of LOC112792550, LOC112714361, LOC112734791, LOC112785140
  Homologues of ARF15 = any of LOC112783558, LOC112733548, LOC112791518, LOC112714531
  Homologues of ARF (LOC_Os04g59430) = any of LOC112730398, arahy.Tifrunner.gnm2.ann2.Ah17g453300, LOC112763927, arahy.Tifrunner.gnm2.ann2.Ah17g453400, LOC112763925, arahy.Tifrunner.gnm2.ann2.Ah02g286500, arahy.Tifrunner.gnm2.ann2.Ah08g083500, LOC112783630, LOC112715614
  Homologues of ARF12 = any of LOC112702617, LOC112767141, LOC112727083, LOC112740492, LOC112727085
  Homologues of ARF (LOC_Os04g56850) = any of LOC112754316, arahy.Tifrunner.gnm2.ann2.Ah06g158300
  Homologues of auxin response factor (LOC_OS01G70270) = any of LOC112708108, arahy.Tifrunner.gnm2.ann2.Ah18g466300, LOC112732909
  Homologues of auxin response factor 7 (LOC_OS02G35140) = any of LOC112795773, LOC112741083
  AUX/IAA-ARF complex = complex of ARF, AUX/IAA protein

5. ROP activation
ROP-GDP (LOC_Os02g58730-GDP) -> ROP-GTP (LOC_Os02g58730-GTP)
Location: cytosol
Activated by: Homologues of SPK1 like (LOC_Os03g21080)
Where:
  ROP-GDP (LOC_Os02g58730-GDP) = complex of Homologues of ROP 6 Like (LOC_Os02g58730), GDP
  Homologues of ROP 6 Like (LOC_Os02g58730) = any of arahy.Tifrunner.gnm2.ann2.Ah03g070100, arahy.Tifrunner.gnm2.ann2.Ah13g098700
  ROP-GTP (LOC_Os02g58730-GTP) = complex of Homologues of ROP 6 Like (LOC_Os02g58730), GTP
  Homologues of SPK1 like (LOC_Os03g21080) = any of LOC112802637, arahy.Tifrunner.gnm2.ann2.Ah15g346300

6. Clathrin-mediated endocytosis of PIN protein
PIN [plasma membrane] -> PIN protein [endosome]
Where:
  PIN = any of Homologues of PIN 1 (LOC_OS02G50960), Homologues of PIN 3a (LOC_OS01G45550)

Members (80): LOC112697132, LOC112702617, LOC112703088, LOC112703660, LOC112706217, LOC112706800, LOC112707152, LOC112708108, LOC112709967, LOC112710967, LOC112711184, LOC112712603, LOC112714361, LOC112714531, LOC112715614, LOC112722719, LOC112726961, LOC112727083, LOC112727085, LOC112727134, LOC112728490, LOC112730398, LOC112732909, LOC112733548, LOC112734791, LOC112736499, LOC112737584, LOC112738088, LOC112740492, LOC112740997, LOC112741083, LOC112742013, LOC112750988, LOC112751233, LOC112752027, LOC112754316, LOC112755031, LOC112755590, LOC112763925, LOC112763927, LOC112767141, LOC112767205, LOC112770662, LOC112771031, LOC112771382, LOC112775239, LOC112776625, LOC112776756, LOC112777485, LOC112777526, LOC112783558, LOC112783630, LOC112785140, LOC112786022, LOC112790227, LOC112791518, LOC112792550, LOC112795773, LOC112796751, LOC112802116, LOC112802331, LOC112802637, arahy.Tifrunner.gnm2.ann2.Ah01g194100, arahy.Tifrunner.gnm2.ann2.Ah02g286500, arahy.Tifrunner.gnm2.ann2.Ah02g407900, arahy.Tifrunner.gnm2.ann2.Ah03g070100, arahy.Tifrunner.gnm2.ann2.Ah05g468900, arahy.Tifrunner.gnm2.ann2.Ah06g062400, arahy.Tifrunner.gnm2.ann2.Ah06g158300, arahy.Tifrunner.gnm2.ann2.Ah08g083500, arahy.Tifrunner.gnm2.ann2.Ah09g139000, arahy.Tifrunner.gnm2.ann2.Ah0g067300, arahy.Tifrunner.gnm2.ann2.Ah12g114400, arahy.Tifrunner.gnm2.ann2.Ah12g476100, arahy.Tifrunner.gnm2.ann2.Ah13g098700, arahy.Tifrunner.gnm2.ann2.Ah15g346300, arahy.Tifrunner.gnm2.ann2.Ah16g104700, arahy.Tifrunner.gnm2.ann2.Ah17g453300, arahy.Tifrunner.gnm2.ann2.Ah17g453400, arahy.Tifrunner.gnm2.ann2.Ah18g466300